# Cell cycle organisation > cell cycle control > cyclin-dependent regulation > cyclin-dependent protein kinase complex > catalytic component CDKG

Organism: Schrenkiella parvula
Source: MapMan bin assignment (PLAZA 5.0)

Genes assigned to this bin (3):
- Sp5g13470
- Sp2g26460
- Sp5g22600

Identifier: 13.1.1.2.7
Parent bin: Cell cycle organisation > cell cycle control > cyclin-dependent regulation > cyclin-dependent protein kinase complex
